Teichoic acid biosynthesis - Formosa sp. Hel1_33_131
KEGG pathway for00552
Organism: Formosa sp. Hel1_33_131 (Prokaryotes > Bacteria > Bacteroidota > Formosa)
Derived from the reference map by orthology, which does not show that the pathway is active here.
Class: Metabolism > Glycan biosynthesis and metabolism

## Reactions
- di-trans,poly-cis-Undecaprenyl diphosphate => di-trans,poly-cis-Undecaprenyl phosphate. di-trans,poly-cis-Undecaprenyl diphosphate + H2O <=> di-trans,poly-cis-Undecaprenyl phosphate + Orthophosphate (R05627, EC 3.6.1.27). Catalysed by undecaprenyl-diphosphatase: FORMB_09170; undecaprenyl-diphosphatase: FORMB_02310.
- UDP-N-acetyl-D-glucosamine + di-trans,poly-cis-Undecaprenyl phosphate => N-Acetyl-alpha-D-glucosaminyl-diphospho-ditrans,octacis-undecaprenol. UDP-N-acetyl-D-glucosamine + di-trans,poly-cis-Undecaprenyl phosphate <=> N-Acetyl-alpha-D-glucosaminyl-diphospho-ditrans,octacis-undecaprenol + UMP (R12859, EC 2.7.8.33). Catalysed by UDP-GlcNAc:undecaprenyl-phosphate/decaprenyl-phosphate GlcNAc-1-phosphate transferase: FORMB_10160.
